Organism: Heterodermia speciosa. Proteins placed by automatic annotation (unreviewed entries).

Other members. Genes: HETSPECPRED_007271 (A0A8H3IUX5)

Pathway: N-glycan degradation (glycan metabolism) in Heterodermia speciosa.
